Glycine biosynthesis in Legionella donaldsonii

Class: Amino-acid biosynthesis. Proteins placed by automatic annotation (unreviewed entries).

Sub-pathway: glycine from L-serine
Step 1 of 1: glycine hydroxymethyltransferase (EC 2.1.2.1). Genes: glyA (NCTC13292_02158, A0A378J921)
  (6R)-5,10-methylene-5,6,7,8-tetrahydrofolate + glycine + H2O = (6S)-5,6,7,8-tetrahydrofolate + L-serine [RHEA:15481]
